# K4D8F9
Organism: Solanum lycopersicum

Ligands in cell-cell communication lists:
K4BHP9: listed by PlantPhoneDB; from orthologs